Target: Med24
Organism: Rattus norvegicus (translated from human by orthology)
Evidence: text mining, prediction, high-throughput screens or automatic expansion of pathway diagrams; not curated as such by hand
Identifier: Q4V8B3
Protein name: Mediator of RNA polymerase II transcription subunit 24

Text-mined or predicted regulation:
Transcription factors without a cited paper, each regulates transcription of Med24: A0A8I5ZMQ8, Esr1, Ets1, Fos, Tfap2c [PAZAR, DoRothEA confidence D]; Irf3 [ARACNe-GTEx, ReMap, DoRothEA confidence C]; Nfya [ReMap, DoRothEA confidence D]